One subsystem of Aeromonas_bestiarum_S24_bc24_testmultiplegenomes (TheMEMOLab/SalmonMicrobialGenomeAtlas_SMGA), a genome-scale metabolic model of Aeromonas bestiarum: 88 reactions and 59 genes.

reaction | equation | compartment | EC | gene rule | PMID
2,3-Cyclic UMP 3-nucleotidohydrolase | 2,3-cyclic UMP(1-) + H2O => 3-UMP(2-) + H+ | cytosol | - | Aeromonas_bestiarum_S24_bc24__testmultiplegenomes.RAST.CDS.130 | -
2,3-Cyclic CMP 3-nucleotidohydrolase | 2,3-Cyclic CMP + H2O => 3-cmp + H+ | cytosol | - | Aeromonas_bestiarum_S24_bc24__testmultiplegenomes.RAST.CDS.130 | -
2,3-Cyclic AMP 3-nucleotidohydrolase | 2,3-Cyclic AMP + H2O => 3-AMP(2-) + H+ | cytosol | - | Aeromonas_bestiarum_S24_bc24__testmultiplegenomes.RAST.CDS.130 | -
2,3-Cyclic GMP 3-nucleotidohydrolase | 2,3-Cyclic GMP + H2O => 3-GMP + H+ | cytosol | - | Aeromonas_bestiarum_S24_bc24__testmultiplegenomes.RAST.CDS.130 | -
Adenylate Kinase | AMP + ATP <=> 2 ADP | cytosol | 2.7.4.3 | Aeromonas_bestiarum_S24_bc24__testmultiplegenomes.RAST.CDS.3154 | -
Adenylate Cyclase | ATP => 3,5-cyclic AMP(1-) + Diphosphate | cytosol | 4.6.1.1 | Aeromonas_bestiarum_S24_bc24__testmultiplegenomes.RAST.CDS.2723 or Aeromonas_bestiarum_S24_bc24__testmultiplegenomes.RAST.CDS.227 | -
3, 5-Cyclic-Nucleotide Phosphodiesterase | 3,5-cyclic AMP(1-) + H2O => AMP + H+ | cytosol | 3.1.4.17, 3.1.4.53 | Aeromonas_bestiarum_S24_bc24__testmultiplegenomes.RAST.CDS.1217 | -
ADPribose Diphosphatase | ADPribose + H2O => AMP + 2 H+ + alpha-D-Ribose 5-phosphate | cytosol | 3.6.1.13 | Aeromonas_bestiarum_S24_bc24__testmultiplegenomes.RAST.CDS.1215 | -
Ap4A hydrolase | P(1),P(4)-bis(5-adenosyl) tetraphosphate(4-) + H2O => 2 ADP + 2 H+ | cytosol | 3.6.1.41 | Aeromonas_bestiarum_S24_bc24__testmultiplegenomes.RAST.CDS.4244 | -
3, 5-Bisphosphate Nucleotidase | H2O + adenosine 3,5-bismonophosphate(4-) => AMP + phosphate | cytosol | 3.1.3.7, 3.1.3.97 | Aeromonas_bestiarum_S24_bc24__testmultiplegenomes.RAST.CDS.104 or Aeromonas_bestiarum_S24_bc24__testmultiplegenomes.RAST.CDS.3676 or Aeromonas_bestiarum_S24_bc24__testmultiplegenomes.RAST.CDS.1510 | -
CMP nucleosidase | CMP + H2O => cytosine + alpha-D-Ribose 5-phosphate | cytosol | 3.2.2.10 | Aeromonas_bestiarum_S24_bc24__testmultiplegenomes.RAST.CDS.3988 | -
Cytidine hydrolase | Cytidine + H2O => cytosine + D-ribose | cytosol | 3.2.2.3, 3.2.2.8 | Aeromonas_bestiarum_S24_bc24__testmultiplegenomes.RAST.CDS.3611 | -
ATPcytidine 5-Phosphotransferase | ATP + Cytidine => ADP + CMP + H+ | cytosol | 2.7.1.213, 2.7.1.48 | Aeromonas_bestiarum_S24_bc24__testmultiplegenomes.RAST.CDS.2901 | -
cytidine kinase (GTP) | Cytidine + GTP => CMP + GDP + H+ | cytosol | 2.7.1.213, 2.7.1.48 | Aeromonas_bestiarum_S24_bc24__testmultiplegenomes.RAST.CDS.2901 | -
Cytidylate Kinase (CMP) | ATP + CMP <=> ADP + CDP | cytosol | 2.7.4.14, 2.7.4.25 | Aeromonas_bestiarum_S24_bc24__testmultiplegenomes.RAST.CDS.3227 | -
Nucleoside-Diphosphate Kinase (ATP:CDP) | ATP + CDP <=> ADP + CTP | cytosol | 2.7.4.6 | Aeromonas_bestiarum_S24_bc24__testmultiplegenomes.RAST.CDS.3284 | -
dCTP deaminase | CTP + H2O + H+ => Ammonium + UTP | cytosol | 3.5.4.13 | Aeromonas_bestiarum_S24_bc24__testmultiplegenomes.RAST.CDS.2900 | -
CTP Synthase (NH3) | ATP + Ammonium + UTP => ADP + CTP + 2 H+ + phosphate | cytosol | 6.3.4.2 | Aeromonas_bestiarum_S24_bc24__testmultiplegenomes.RAST.CDS.4366 | -
Nucleoside triphosphate pyrophosphorylase (ctp) | CTP + H2O => CMP + H+ + Diphosphate | cytosol | 3.6.1.65, 3.6.1.8, 3.6.1.9 | Aeromonas_bestiarum_S24_bc24__testmultiplegenomes.RAST.CDS.4367 | -
ribonucleoside-triphosphate reductase (CTP) | CTP + Reduced thioredoxin => dCTP + H2O + Oxidized thioredoxin | cytosol | 1.17.4.2 | Aeromonas_bestiarum_S24_bc24__testmultiplegenomes.RAST.CDS.3911 | -
dCTP deaminase | dCTP + H2O + H+ => dUTP + Ammonium | cytosol | 3.5.4.13 | Aeromonas_bestiarum_S24_bc24__testmultiplegenomes.RAST.CDS.2900 | -
Nucleoside-Diphosphate Kinase (ATP:dUDP) | ATP + dUDP <=> ADP + dUTP | cytosol | 2.7.4.6 | Aeromonas_bestiarum_S24_bc24__testmultiplegenomes.RAST.CDS.3284 | -
Nucleoside-Diphosphate Kinase (ATP:dCDP) | ATP + dCDP <=> ADP + dCTP | cytosol | 2.7.4.6 | Aeromonas_bestiarum_S24_bc24__testmultiplegenomes.RAST.CDS.3284 | -
UTPcytidine 5-phosphotransferase | Cytidine + UTP => CMP + H+ + UDP | cytosol | - | Aeromonas_bestiarum_S24_bc24__testmultiplegenomes.RAST.CDS.2901 | -
Nucleoside-Diphosphate Kinase (ATP:UDP) | ATP + UDP <=> ADP + UTP | cytosol | 2.7.4.6 | Aeromonas_bestiarum_S24_bc24__testmultiplegenomes.RAST.CDS.3284 | -
Nucleoside triphosphate pyrophosphorylase (utp) | H2O + UTP => H+ + Diphosphate + UMP | cytosol | 3.6.1.8, 3.6.1.9 | Aeromonas_bestiarum_S24_bc24__testmultiplegenomes.RAST.CDS.4367 | -
UMP Kinase | ATP + UMP <=> ADP + UDP | cytosol | 2.7.4.14, 2.7.4.22, 2.7.4.4 | Aeromonas_bestiarum_S24_bc24__testmultiplegenomes.RAST.CDS.3964 | -
ribonucleoside-triphosphate reductase (UTP) | Reduced thioredoxin + UTP => dUTP + H2O + Oxidized thioredoxin | cytosol | 1.17.4.2 | Aeromonas_bestiarum_S24_bc24__testmultiplegenomes.RAST.CDS.3911 | -
Ribonucleoside-Diphosphate Reductase (CDP) | CDP + Reduced thioredoxin => dCDP + H2O + Oxidized thioredoxin | cytosol | 1.17.4.1 | Aeromonas_bestiarum_S24_bc24__testmultiplegenomes.RAST.CDS.2793 or Aeromonas_bestiarum_S24_bc24__testmultiplegenomes.RAST.CDS.2794 | -
Cytidylate Kinase (dCMP) | ATP + dCMP <=> ADP + dCDP | cytosol | 2.7.4.13, 2.7.4.14, 2.7.4.25 | Aeromonas_bestiarum_S24_bc24__testmultiplegenomes.RAST.CDS.3227 | -
ribonucleoside-diphosphate reductase (CDP) (glutaredoxin) | CDP + glutaredoxin (reduced) => dCDP + glutaredoxin (oxidized) + H2O | cytosol | - | Aeromonas_bestiarum_S24_bc24__testmultiplegenomes.RAST.CDS.2441 | -
Deoxyuridine Kinase (ATP:Deoxyuridine) | ATP + Deoxyuridine => ADP + dUMP + H+ | cytosol | 2.7.1.145, 2.7.1.21 | Aeromonas_bestiarum_S24_bc24__testmultiplegenomes.RAST.CDS.3212 | -
Thymidylate Synthase | dUMP + 5,10-Methylenetetrahydrofolate => 7,8-Dihydrofolate + dTMP | cytosol | 2.1.1.45 | Aeromonas_bestiarum_S24_bc24__testmultiplegenomes.RAST.CDS.4517 | -
DTMP Kinase | ATP + dTMP => ADP + dTDP | cytosol | 2.7.4.12, 2.7.4.13, 2.7.4.9 | Aeromonas_bestiarum_S24_bc24__testmultiplegenomes.RAST.CDS.2876 | -
Nucleoside-Diphosphate Kinase (ATP:dTDP) | ATP + dTDP <=> ADP + dTTP | cytosol | 2.7.4.6 | Aeromonas_bestiarum_S24_bc24__testmultiplegenomes.RAST.CDS.3284 | -
Nucleoside triphosphate pyrophosphorylase (dttp) | dTTP + H2O => dTMP + H+ + Diphosphate | cytosol | 3.6.1.19, 3.6.1.9 | Aeromonas_bestiarum_S24_bc24__testmultiplegenomes.RAST.CDS.4367 | -
ATP:dUMP Phosphotransferase | ATP + dUMP <=> ADP + dUDP | cytosol | - | Aeromonas_bestiarum_S24_bc24__testmultiplegenomes.RAST.CDS.2876 | -
Deoxyuridine Phosphorylase | Deoxyuridine + phosphate <=> 2-Deoxy-D-ribose 1-phosphate + uracil | cytosol | 2.4.2.1, 2.4.2.2, 2.4.2.3 | Aeromonas_bestiarum_S24_bc24__testmultiplegenomes.RAST.CDS.1983 or Aeromonas_bestiarum_S24_bc24__testmultiplegenomes.RAST.CDS.1293 | -
Gp4G hydrolase | P1,P4-Bis(5-guanosyl) tetraphosphate + H2O => 2 GDP + 2 H+ | cytosol | - | Aeromonas_bestiarum_S24_bc24__testmultiplegenomes.RAST.CDS.4244 | -
guanosine-5-triphosphate,3-diphosphate diphosphatase | Guanosine 3-diphosphate 5-triphosphate + H2O => H+ + phosphate + Guanosine 3,5-bis(diphosphate) | cytosol | 3.6.1.11, 3.6.1.40 | Aeromonas_bestiarum_S24_bc24__testmultiplegenomes.RAST.CDS.681 | -
guanosine-3,5-bis(diphosphate) 3-diphosphatase | H2O + Guanosine 3,5-bis(diphosphate) => GDP + Diphosphate | cytosol | 3.1.7.2 | Aeromonas_bestiarum_S24_bc24__testmultiplegenomes.RAST.CDS.584 | -
Inosine hydrolase | H2O + Inosine => Hypoxanthine + D-ribose | cytosol | 3.2.2.1, 3.2.2.2, 3.2.2.8 | Aeromonas_bestiarum_S24_bc24__testmultiplegenomes.RAST.CDS.2049 | -
hypoxanthine dehydrogenase | H2O + Hypoxanthine + NAD+ => H+ + NADH + Xanthine | cytosol | 1.17.1.4 | Aeromonas_bestiarum_S24_bc24__testmultiplegenomes.RAST.CDS.2958 or Aeromonas_bestiarum_S24_bc24__testmultiplegenomes.RAST.CDS.2956 or Aeromonas_bestiarum_S24_bc24__testmultiplegenomes.RAST.CDS.2957 | -
Purine-Nucleoside Phosphorylase (Xanthosine) | phosphate + xanthosine <=> alpha-D-Ribose 1-phosphate + Xanthine | cytosol | 2.4.2.-, 2.4.2.1 | Aeromonas_bestiarum_S24_bc24__testmultiplegenomes.RAST.CDS.1983 or Aeromonas_bestiarum_S24_bc24__testmultiplegenomes.RAST.CDS.1293 | -
Purine-Nucleoside Phosphorylase (Adenosine) | Adenosine + phosphate <=> Adenine + alpha-D-Ribose 1-phosphate | cytosol | 2.4.2.1 | Aeromonas_bestiarum_S24_bc24__testmultiplegenomes.RAST.CDS.1293 or Aeromonas_bestiarum_S24_bc24__testmultiplegenomes.RAST.CDS.1983 | -
Nucleoside-Diphosphate Kinase (ATP:GDP) | ATP + GDP <=> ADP + GTP | cytosol | 2.7.4.6 | Aeromonas_bestiarum_S24_bc24__testmultiplegenomes.RAST.CDS.3284 | -
Nucleoside-Diphosphate Kinase (ATP:DIDP) | ATP + dIDP <=> ADP + dITP(4-) | cytosol | 2.7.4.6 | Aeromonas_bestiarum_S24_bc24__testmultiplegenomes.RAST.CDS.3284 | -
Nucleoside Triphosphate Pyrophosphorylase (dITP) | dITP(4-) + H2O => 2-deoxyinosine 5-phosphate(2-) + H+ + Diphosphate | cytosol | 3.6.1.-, 3.6.1.66 | Aeromonas_bestiarum_S24_bc24__testmultiplegenomes.RAST.CDS.4341 | -
5-Nucleotidase (dAMP) | dAMP(2-) + H2O => 2-deoxyadenosine + phosphate | cytosol | 3.1.3.5, 3.1.3.89 | (Aeromonas_bestiarum_S24_bc24__testmultiplegenomes.RAST.CDS.1835 or Aeromonas_bestiarum_S24_bc24__testmultiplegenomes.RAST.CDS.2616 or Aeromonas_bestiarum_S24_bc24__testmultiplegenomes.RAST.CDS.4173) or Aeromonas_bestiarum_S24_bc24__testmultiplegenomes.RAST.CDS.4360 or (Aeromonas_bestiarum_S24_bc24__testmultiplegenomes.RAST.CDS.681 or Aeromonas_bestiarum_S24_bc24__testmultiplegenomes.RAST.CDS.4360 or Aeromonas_bestiarum_S24_bc24__testmultiplegenomes.RAST.CDS.2164) | -
Deoxyadenosine Deaminase | 2-deoxyadenosine + H2O + H+ => Deoxyinosine + Ammonium | cytosol | 3.5.4.4 | Aeromonas_bestiarum_S24_bc24__testmultiplegenomes.RAST.CDS.430 or Aeromonas_bestiarum_S24_bc24__testmultiplegenomes.RAST.CDS.2414 | -
5-Nucleotidase (AMP) | AMP + H2O => Adenosine + phosphate | cytosol | 3.1.3.5 | Aeromonas_bestiarum_S24_bc24__testmultiplegenomes.RAST.CDS.2413 or Aeromonas_bestiarum_S24_bc24__testmultiplegenomes.RAST.CDS.106 or Aeromonas_bestiarum_S24_bc24__testmultiplegenomes.RAST.CDS.4360 or (Aeromonas_bestiarum_S24_bc24__testmultiplegenomes.RAST.CDS.2616 or Aeromonas_bestiarum_S24_bc24__testmultiplegenomes.RAST.CDS.4173 or Aeromonas_bestiarum_S24_bc24__testmultiplegenomes.RAST.CDS.1835) | -
nucleoside-triphosphatase (GTP) | GTP + H2O => GDP + H+ + phosphate | cytosol | 3.6.1.15, 3.6.1.5, 3.6.5.1 | Aeromonas_bestiarum_S24_bc24__testmultiplegenomes.RAST.CDS.1544 | -
Nucleoside Triphosphate Pyrophosphorylase (XTP) | H2O + XTP => H+ + Diphosphate + Xanthosine 5-phosphate | cytosol | 3.6.1.-, 3.6.1.66 | Aeromonas_bestiarum_S24_bc24__testmultiplegenomes.RAST.CDS.4341 | -
GMP Synthase | ATP + L-glutamine + H2O + Xanthosine 5-phosphate => AMP + L-glutamate + GMP + 2 H+ + Diphosphate | cytosol | 6.3.5.2 | Aeromonas_bestiarum_S24_bc24__testmultiplegenomes.RAST.CDS.3111 or Aeromonas_bestiarum_S24_bc24__testmultiplegenomes.RAST.CDS.3111 | -
Guanylate Kinase (GMP:ATP) | ATP + GMP <=> ADP + GDP | cytosol | 2.7.4.8 | Aeromonas_bestiarum_S24_bc24__testmultiplegenomes.RAST.CDS.582 | -
guanylate kinase (GMPdATP) | dATP + GMP <=> dADP + GDP | cytosol | 2.7.4.8 | Aeromonas_bestiarum_S24_bc24__testmultiplegenomes.RAST.CDS.582 | -
Nucleoside-Diphosphate Kinase (ATP:dADP) | ATP + dADP <=> ADP + dATP | cytosol | 2.7.4.6 | Aeromonas_bestiarum_S24_bc24__testmultiplegenomes.RAST.CDS.3284 | -
ATP:AMP Phosphotransferase Ec:2.7.4.11 | ATP + dAMP(2-) <=> ADP + dADP | cytosol | - | Aeromonas_bestiarum_S24_bc24__testmultiplegenomes.RAST.CDS.3154 | -
GMP Reductase | GMP + 2 H+ + NADPH => IMP + NADP+ + Ammonium | cytosol | 1.7.1.7 | Aeromonas_bestiarum_S24_bc24__testmultiplegenomes.RAST.CDS.1768 | -
Adenylosuccinate Synthase | L-aspartate + GTP + IMP => N6-(1,2-Dicarboxyethyl)-AMP + GDP + 2 H+ + phosphate | cytosol | 6.3.4.4 | Aeromonas_bestiarum_S24_bc24__testmultiplegenomes.RAST.CDS.1879 | -
IMP Dehydrogenase | H2O + IMP + NAD+ => H+ + NADH + Xanthosine 5-phosphate | cytosol | 1.1.1.205 | Aeromonas_bestiarum_S24_bc24__testmultiplegenomes.RAST.CDS.3112 | -
5-Nucleotidase (XMP) | H2O + Xanthosine 5-phosphate => phosphate + xanthosine | cytosol | 3.1.3.5 | Aeromonas_bestiarum_S24_bc24__testmultiplegenomes.RAST.CDS.4360 or (Aeromonas_bestiarum_S24_bc24__testmultiplegenomes.RAST.CDS.4173 or Aeromonas_bestiarum_S24_bc24__testmultiplegenomes.RAST.CDS.2616 or Aeromonas_bestiarum_S24_bc24__testmultiplegenomes.RAST.CDS.1835) or (Aeromonas_bestiarum_S24_bc24__testmultiplegenomes.RAST.CDS.681 or Aeromonas_bestiarum_S24_bc24__testmultiplegenomes.RAST.CDS.4360 or Aeromonas_bestiarum_S24_bc24__testmultiplegenomes.RAST.CDS.2164) | -
Xanthosine hydrolase | H2O + xanthosine => D-ribose + Xanthine | cytosol | 3.2.2.1 | Aeromonas_bestiarum_S24_bc24__testmultiplegenomes.RAST.CDS.2049 | -
5-Nucleotidase (GMP) | GMP + H2O => Guanosine + phosphate | cytosol | 3.1.3.5 | Aeromonas_bestiarum_S24_bc24__testmultiplegenomes.RAST.CDS.4360 or (Aeromonas_bestiarum_S24_bc24__testmultiplegenomes.RAST.CDS.1835 or Aeromonas_bestiarum_S24_bc24__testmultiplegenomes.RAST.CDS.2616 or Aeromonas_bestiarum_S24_bc24__testmultiplegenomes.RAST.CDS.4173) or (Aeromonas_bestiarum_S24_bc24__testmultiplegenomes.RAST.CDS.2164 or Aeromonas_bestiarum_S24_bc24__testmultiplegenomes.RAST.CDS.4360 or Aeromonas_bestiarum_S24_bc24__testmultiplegenomes.RAST.CDS.681) | -
Guanosine ribohydrolase | Guanosine + H2O => Guanine + D-ribose | cytosol | 3.2.2.1, 3.2.2.8 | Aeromonas_bestiarum_S24_bc24__testmultiplegenomes.RAST.CDS.2049 | -
guanosine kinase | ATP + Guanosine => ADP + GMP + H+ | cytosol | 2.7.1.73 | Aeromonas_bestiarum_S24_bc24__testmultiplegenomes.RAST.CDS.3151 | -
Nucleoside triphosphate pyrophosphorylase (atp) | ATP + H2O => AMP + H+ + Diphosphate | cytosol | 3.6.1.8, 3.6.1.9 | Aeromonas_bestiarum_S24_bc24__testmultiplegenomes.RAST.CDS.4367 or Aeromonas_bestiarum_S24_bc24__testmultiplegenomes.RAST.CDS.2638 | -
ATP:pseudouridine 5-phosphotransferase | ATP + Pseudouridine <=> ADP + H+ + Pseudouridine 5-phosphate | cytosol | - | Aeromonas_bestiarum_S24_bc24__testmultiplegenomes.RAST.CDS.1587 | -
Ribonucleoside-Diphosphate Reductase (ADP) | ADP + Reduced thioredoxin => dADP + H2O + Oxidized thioredoxin | cytosol | 1.17.4.1 | Aeromonas_bestiarum_S24_bc24__testmultiplegenomes.RAST.CDS.2793 or Aeromonas_bestiarum_S24_bc24__testmultiplegenomes.RAST.CDS.2794 | -
ribonucleoside-diphosphate reductase (ADP) (glutaredoxin) | ADP + glutaredoxin (reduced) => dADP + glutaredoxin (oxidized) + H2O | cytosol | - | Aeromonas_bestiarum_S24_bc24__testmultiplegenomes.RAST.CDS.2441 | -
Ribonucleoside-Diphosphate Reductase (GDP) | GDP + Reduced thioredoxin => dGDP + H2O + Oxidized thioredoxin | cytosol | 1.17.4.1 | (Aeromonas_bestiarum_S24_bc24__testmultiplegenomes.RAST.CDS.683 or Aeromonas_bestiarum_S24_bc24__testmultiplegenomes.RAST.CDS.3377) or Aeromonas_bestiarum_S24_bc24__testmultiplegenomes.RAST.CDS.2793 or Aeromonas_bestiarum_S24_bc24__testmultiplegenomes.RAST.CDS.2794 | -
Deoxyguanylate Kinase (dGMP:ATP) | ATP + dGMP <=> ADP + dGDP | cytosol | 2.7.4.12, 2.7.4.13, 2.7.4.8 | Aeromonas_bestiarum_S24_bc24__testmultiplegenomes.RAST.CDS.582 | -
Nucleoside-Diphosphate Kinase (ATP:dGDP) | ATP + dGDP <=> ADP + dGTP | cytosol | 2.7.4.6 | Aeromonas_bestiarum_S24_bc24__testmultiplegenomes.RAST.CDS.3284 | -
Nucleoside triphosphate pyrophosphorylase (dgtp) | dGTP + H2O => dGMP + H+ + Diphosphate | cytosol | 3.6.1.-, 3.6.1.19, 3.6.1.9 | Aeromonas_bestiarum_S24_bc24__testmultiplegenomes.RAST.CDS.4367 | -
5-Nucleotidase (dGMP) | dGMP + H2O => Deoxyguanosine + phosphate | cytosol | 3.1.3.5, 3.1.3.89 | (Aeromonas_bestiarum_S24_bc24__testmultiplegenomes.RAST.CDS.4360 or Aeromonas_bestiarum_S24_bc24__testmultiplegenomes.RAST.CDS.2164 or Aeromonas_bestiarum_S24_bc24__testmultiplegenomes.RAST.CDS.681) or Aeromonas_bestiarum_S24_bc24__testmultiplegenomes.RAST.CDS.4360 or (Aeromonas_bestiarum_S24_bc24__testmultiplegenomes.RAST.CDS.1835 or Aeromonas_bestiarum_S24_bc24__testmultiplegenomes.RAST.CDS.2616 or Aeromonas_bestiarum_S24_bc24__testmultiplegenomes.RAST.CDS.4173) | -
Nucleoside triphosphate tripolyhydrolase | dGTP + H2O => Deoxyguanosine + triphosphate(5-) | cytosol | 3.1.5.1 | Aeromonas_bestiarum_S24_bc24__testmultiplegenomes.RAST.CDS.4280 | -
adenylate kinase (Inorganic triphosphate) | AMP + triphosphate(5-) <=> ADP + Diphosphate | cytosol | 2.7.4.3 | Aeromonas_bestiarum_S24_bc24__testmultiplegenomes.RAST.CDS.3154 | -
Ribonucleoside-Diphosphate Reductase (UDP) | Reduced thioredoxin + UDP => dUDP + H2O + Oxidized thioredoxin | cytosol | 1.17.4.1 | Aeromonas_bestiarum_S24_bc24__testmultiplegenomes.RAST.CDS.2793 or Aeromonas_bestiarum_S24_bc24__testmultiplegenomes.RAST.CDS.2794 | -
ribonucleoside-diphosphate reductase (UDP) (glutaredoxin) | glutaredoxin (reduced) + UDP => dUDP + glutaredoxin (oxidized) + H2O | cytosol | - | Aeromonas_bestiarum_S24_bc24__testmultiplegenomes.RAST.CDS.2441 | -
ribonucleoside-triphosphate reductase (ATP) | ATP + Reduced thioredoxin => dATP + H2O + Oxidized thioredoxin | cytosol | 1.17.4.2 | Aeromonas_bestiarum_S24_bc24__testmultiplegenomes.RAST.CDS.3911 | -
ribonucleoside-triphosphate reductase (GTP) | GTP + Reduced thioredoxin => dGTP + H2O + Oxidized thioredoxin | cytosol | 1.17.4.2 | Aeromonas_bestiarum_S24_bc24__testmultiplegenomes.RAST.CDS.3911 | -
Sulfate Adenylyltransferase | ATP + H+ + sulfate => 5-adenylyl sulfate(2-) + Diphosphate | cytosol | 2.7.7.4 | Aeromonas_bestiarum_S24_bc24__testmultiplegenomes.RAST.CDS.1400 or Aeromonas_bestiarum_S24_bc24__testmultiplegenomes.RAST.CDS.1401 | -
Adenylyl-Sulfate Kinase | 5-adenylyl sulfate(2-) + ATP => ADP + H+ + Phosphoadenosine phosphosulfate | cytosol | 2.7.1.25 | Aeromonas_bestiarum_S24_bc24__testmultiplegenomes.RAST.CDS.1402 | -
Thymidine Kinase (ATP:Thymidine) | ATP + Thymidine => ADP + dTMP + H+ | cytosol | 2.7.1.145, 2.7.1.21 | Aeromonas_bestiarum_S24_bc24__testmultiplegenomes.RAST.CDS.3212 | -
Uridine hydrolase | H2O + Uridine => D-ribose + uracil | cytosol | 3.2.2.3 | Aeromonas_bestiarum_S24_bc24__testmultiplegenomes.RAST.CDS.3611 | -
ITPcytidine 5-phosphotransferase | Cytidine + ITP(3-) => CMP + H+ + IDP(3-) | cytosol | - | Aeromonas_bestiarum_S24_bc24__testmultiplegenomes.RAST.CDS.2901 | -
Nucleoside-Diphosphate Kinase (ATP:IDP) | ATP + IDP(3-) <=> ADP + ITP(3-) | cytosol | 2.7.4.6 | Aeromonas_bestiarum_S24_bc24__testmultiplegenomes.RAST.CDS.3284 | -
Nucleoside Triphosphate Pyrophosphorylase (ITP) | H2O + ITP(3-) => H+ + IMP + Diphosphate | cytosol | 3.6.1.-, 3.6.1.8, 3.6.1.9 | Aeromonas_bestiarum_S24_bc24__testmultiplegenomes.RAST.CDS.4341 | -

Subsystem: Nucleotide interconversion